Organism: Setaria viridis
Source: PlantRegMap
Method: promoter scan with the factor's binding motif, no further support

Genes with the motif in their promoter (372):
Sevir.1G007800, Sevir.1G007900, Sevir.1G016900, Sevir.1G028600, Sevir.1G054800, Sevir.1G057400, Sevir.1G060000, Sevir.1G063300, Sevir.1G070900, Sevir.1G076500, Sevir.1G081000, Sevir.1G081300, Sevir.1G088900, Sevir.1G102600, Sevir.1G118500, Sevir.1G118900, Sevir.1G119400, Sevir.1G119700, Sevir.1G121600, Sevir.1G124900, Sevir.1G128300, Sevir.1G132800, Sevir.1G134700, Sevir.1G135500, Sevir.1G141400,
Sevir.1G141800, Sevir.1G146100, Sevir.1G157800, Sevir.1G200300, Sevir.1G215900, Sevir.1G221300, Sevir.1G242000, Sevir.1G258400, Sevir.1G272500, Sevir.1G285500, Sevir.1G295000, Sevir.1G319500, Sevir.1G324500, Sevir.1G328900, Sevir.1G346200, Sevir.1G354300, Sevir.1G362300, Sevir.1G367300, Sevir.1G371400, Sevir.2G033600, Sevir.2G069600, Sevir.2G072700, Sevir.2G078700, Sevir.2G080400, Sevir.2G089800,
Sevir.2G099000, Sevir.2G101500, Sevir.2G115200, Sevir.2G133600, Sevir.2G134600, Sevir.2G149300, Sevir.2G163000, Sevir.2G164100, Sevir.2G166100, Sevir.2G169000, Sevir.2G180200, Sevir.2G180800, Sevir.2G184300, Sevir.2G192700, Sevir.2G204600, Sevir.2G219600, Sevir.2G219800, Sevir.2G220900, Sevir.2G234900, Sevir.2G239200, Sevir.2G246600, Sevir.2G259600, Sevir.2G261200, Sevir.2G280500, Sevir.2G289200,
Sevir.2G305200, Sevir.2G321900, Sevir.2G337200, Sevir.2G359100, Sevir.2G374000, Sevir.2G386000, Sevir.2G409200, Sevir.2G414700, Sevir.2G436200, Sevir.2G439200, Sevir.2G444100, Sevir.2G445100, Sevir.2G447300, Sevir.2G454400, Sevir.3G005800, Sevir.3G012200, Sevir.3G039800, Sevir.3G055800, Sevir.3G065200, Sevir.3G065800, Sevir.3G071000, Sevir.3G094400, Sevir.3G108600, Sevir.3G124700, Sevir.3G155900,
Sevir.3G186100, Sevir.3G199300, Sevir.3G210300, Sevir.3G217200, Sevir.3G217600, Sevir.3G223400, Sevir.3G235400, Sevir.3G239600, Sevir.3G249600, Sevir.3G260400, Sevir.3G266600, Sevir.3G277100, Sevir.3G286100, Sevir.3G311100, Sevir.3G315900, Sevir.3G322900, Sevir.3G340500, Sevir.3G366400, Sevir.3G380600, Sevir.3G388700, Sevir.3G417600, Sevir.4G003700, Sevir.4G008300, Sevir.4G010200, Sevir.4G017900,
Sevir.4G049500, Sevir.4G055600, Sevir.4G075700, Sevir.4G079200, Sevir.4G080500, Sevir.4G085300, Sevir.4G090000, Sevir.4G095500, Sevir.4G103500, Sevir.4G104100, Sevir.4G106800, Sevir.4G108500, Sevir.4G114800, Sevir.4G138000, Sevir.4G141000, Sevir.4G152000, Sevir.4G154900, Sevir.4G156500, Sevir.4G157100, Sevir.4G158000, Sevir.4G189900, Sevir.4G196900, Sevir.4G209900, Sevir.4G222200, Sevir.4G248100,
Sevir.4G264000, Sevir.4G266300, Sevir.4G286800, Sevir.5G002800, Sevir.5G008100, Sevir.5G018600, Sevir.5G032000, Sevir.5G049900, Sevir.5G051300, Sevir.5G061000, Sevir.5G064100, Sevir.5G075800, Sevir.5G093200, Sevir.5G131400, Sevir.5G135500, Sevir.5G144600, Sevir.5G155900, Sevir.5G170100, Sevir.5G170900, Sevir.5G173000, Sevir.5G178200, Sevir.5G204900, Sevir.5G211400, Sevir.5G222300, Sevir.5G227500,
Sevir.5G243200, Sevir.5G244500, Sevir.5G245800, Sevir.5G258800, Sevir.5G278000, Sevir.5G299600, Sevir.5G304000, Sevir.5G306000, Sevir.5G306100, Sevir.5G308200, Sevir.5G309000, Sevir.5G312100, Sevir.5G323400, Sevir.5G330000, Sevir.5G331000, Sevir.5G334500, Sevir.5G348300, Sevir.5G377100, Sevir.5G399200, Sevir.5G409000, Sevir.5G429600, Sevir.5G451600, Sevir.5G468300, Sevir.5G469700, Sevir.5G473000,
Sevir.5G473700, Sevir.5G477300, Sevir.6G001300, Sevir.6G001900, Sevir.6G002400, Sevir.6G003500, Sevir.6G003700, Sevir.6G029600, Sevir.6G037900, Sevir.6G038600, Sevir.6G046600, Sevir.6G056300, Sevir.6G070100, Sevir.6G096100, Sevir.6G100800, Sevir.6G105300, Sevir.6G107200, Sevir.6G108800, Sevir.6G111100, Sevir.6G116600, Sevir.6G117200, Sevir.6G119600, Sevir.6G121900, Sevir.6G126100, Sevir.6G130600,
Sevir.6G138400, Sevir.6G165700, Sevir.6G168300, Sevir.6G169400, Sevir.6G183900, Sevir.6G192400, Sevir.6G207600, Sevir.6G209600, Sevir.6G215500, Sevir.6G240200, Sevir.6G250100, Sevir.6G252200, Sevir.7G001700, Sevir.7G007400, Sevir.7G009400, Sevir.7G017800, Sevir.7G022500, Sevir.7G025200, Sevir.7G031000, Sevir.7G033600, Sevir.7G058600, Sevir.7G073200, Sevir.7G079200, Sevir.7G087100, Sevir.7G088800,
Sevir.7G097000, Sevir.7G099800, Sevir.7G108700, Sevir.7G111000, Sevir.7G117200, Sevir.7G120700, Sevir.7G140300, Sevir.7G142000, Sevir.7G149800, Sevir.7G152400, Sevir.7G155600, Sevir.7G157100, Sevir.7G161600, Sevir.7G162300, Sevir.7G162400, Sevir.7G183400, Sevir.7G185200, Sevir.7G225000, Sevir.7G260000, Sevir.7G275000, Sevir.7G280900, Sevir.7G290000, Sevir.7G295200, Sevir.7G305400, Sevir.7G307300,
Sevir.7G325500, Sevir.7G339300, Sevir.8G015700, Sevir.8G018500, Sevir.8G033700, Sevir.8G034900, Sevir.8G035200, Sevir.8G043100, Sevir.8G045000, Sevir.8G046400, Sevir.8G064400, Sevir.8G080700, Sevir.8G081500, Sevir.8G086400, Sevir.8G097100, Sevir.8G111600, Sevir.8G115300, Sevir.8G115700, Sevir.8G116400, Sevir.8G118600, Sevir.8G127700, Sevir.8G127900, Sevir.8G135200, Sevir.8G144400, Sevir.8G150400,
Sevir.8G155700, Sevir.8G168300, Sevir.8G174100, Sevir.8G175300, Sevir.8G175700, Sevir.8G176000, Sevir.8G176900, Sevir.8G202800, Sevir.8G218000, Sevir.8G252100, Sevir.9G002600, Sevir.9G007900, Sevir.9G019800, Sevir.9G023200, Sevir.9G027800, Sevir.9G030400, Sevir.9G034500, Sevir.9G042100, Sevir.9G047000, Sevir.9G069500, Sevir.9G104600, Sevir.9G113800, Sevir.9G117200, Sevir.9G137500, Sevir.9G144200,
Sevir.9G149100, Sevir.9G153400, Sevir.9G158100, Sevir.9G178500, Sevir.9G182800, Sevir.9G221800, Sevir.9G228800, Sevir.9G234100, Sevir.9G251800, Sevir.9G257900, Sevir.9G261600, Sevir.9G268200, Sevir.9G269700, Sevir.9G279000, Sevir.9G305900, Sevir.9G311000, Sevir.9G328600, Sevir.9G336700, Sevir.9G342200, Sevir.9G346000, Sevir.9G363300, Sevir.9G367200, Sevir.9G384100, Sevir.9G386300, Sevir.9G390400,
Sevir.9G401900, Sevir.9G404400, Sevir.9G421700, Sevir.9G444300, Sevir.9G448000, Sevir.9G451000, Sevir.9G458000, Sevir.9G474300, Sevir.9G474900, Sevir.9G479400, Sevir.9G479800, Sevir.9G487200, Sevir.9G490000, Sevir.9G496300, Sevir.9G498200, Sevir.9G549400, Sevir.9G551400, Sevir.9G562400, Sevir.9G579900, Sevir.9G583300, Sevir.J005300, Sevir.J009700

Regulon: Sevir.5G085400 targets
